Amino acid metabolism > degradation > gamma-aminobutyrate (GABA) > gamma-hydroxybutyrate formation > bifunctional gamma-hydroxybutyrate dehydrogenase and glyoxylate reductase
Trochodendron aralioides, MapMan bin assignment (PLAZA 5.0)

Identifier: 4.2.2.3.1
Parent bin: Amino acid metabolism > degradation > gamma-aminobutyrate (GABA) > gamma-hydroxybutyrate formation

Genes assigned to this bin (3):
- TAR362G0354
- TAR624G1443
- TAR636G3137
